Organism: Zea mays
Source: MapMan bin assignment (MapMan store resource 537)

Genes assigned to this bin (2):
- LOC103647899 (DEAD-box ATP-dependent RNA helicase 57)
- LOC100383059 (uncharacterized LOC100383059)

MapMan bin: Protein biosynthesis > ribosome biogenesis > rRNA biosynthesis > RNA helicase (ROK1)
Identifier: 17.1.1.6
Parent bin: Protein biosynthesis > ribosome biogenesis > rRNA biosynthesis
